A KEGG organism pathway
Organism: Streptomyces yunnanensis (Prokaryotes > Bacteria > Actinomycetota > Streptomyces)
Genes are placed on KEGG's reference pathway by orthology. The organism may not use every step.

## Reactions
- Daidzin => Daidzein. Daidzin + H2O <=> Daidzein + beta-D-Glucose (R13051, EC 3.2.1.21). Catalysed by beta-glucosidase: MOV08_07220, MOV08_16365, MOV08_28325.
- Genistin => Genistein. Genistin + H2O <=> Genistein + beta-D-Glucose (R13052, EC 3.2.1.21). Catalysed by beta-glucosidase: MOV08_07220, MOV08_16365, MOV08_28325.
- Isoquercitrin => Quercetin. Isoquercitrin + H2O <=> Quercetin + beta-D-Glucose (R13065, EC 3.2.1.21). Catalysed by beta-glucosidase: MOV08_07220, MOV08_16365, MOV08_28325.
- Naringenin 7-O-beta-D-glucoside => Naringenin. Naringenin 7-O-beta-D-glucoside + H2O <=> Naringenin + beta-D-Glucose (R13081, EC 3.2.1.21). Catalysed by beta-glucosidase: MOV08_07220, MOV08_16365, MOV08_28325.

This pathway is Degradation of flavonoids - Streptomyces yunnanensis.
KEGG pathway syun00946
Class: Metabolism > Biosynthesis of other secondary metabolites
